Organism: Chitinophaga silvisoli. Proteins placed by automatic annotation (unreviewed entries).

Sub-pathway: 7,8-dihydroneopterin triphosphate from GTP
Step 1 of 1: GTP cyclohydrolase I (EC 3.5.4.16). Genes: folE (DXN04_13425, A0A3E1P2R3)
  GTP + H2O = 7,8-dihydroneopterin 3'-triphosphate + formate + H(+) [RHEA:17473]

Pathway: 7,8-dihydroneopterin triphosphate biosynthesis (cofactor biosynthesis) in Chitinophaga silvisoli.
